Hepatocellular carcinoma - Hylobates moloch (silvery gibbon)
KEGG pathway hmh05225
Organism: Hylobates moloch (silvery gibbon) (Eukaryotes > Animals > Mammals > Primates)
The steps and any description are KEGG's general ones. This genome's genes are matched to them by orthology.
Class: Human Diseases > Cancer: specific types

[Interactions and regulation (reference wiring, genes placed by orthology)]
- TGFA activates EGFR.
- EGFR activates SHC1 group (SHC1, SHC3, SHC4, 116464630 [SHC2]) and PIK3CB group (PIK3CB, PIK3CA, PIK3CD, PIK3R1, PIK3R3, PIK3R2).
- EGFR indirectly activates PLCG1/PLCG2.
- SHC1 group activates GRB2.
- GRB2 activates SOS1/SOS2.
- SOS1/SOS2 activates HRAS/KRAS/NRAS.
- HRAS/KRAS/NRAS activates ARAF/BRAF/RAF1.
- ARAF/BRAF/RAF1 activates MAP2K1/MAP2K2/116814342 [MAP2K2] by phosphorylation.
- MAP2K1/MAP2K2/116814342 [MAP2K2] activates MAPK1/MAPK3 by phosphorylation.
- PLCG1/PLCG2 activates D-myo-Inositol 1,4,5-trisphosphate and Diacylglycerol.
- Diacylglycerol activates PRKCA/PRKCB/PRKCG.
- PRKCA/PRKCB/PRKCG activates ELK1.
- PIK3CB group activates Phosphatidylinositol-3,4,5-trisphosphate.
- Phosphatidylinositol-3,4,5-trisphosphate activates AKT3/AKT2/AKT1.
- AKT3/AKT2/AKT1 indirectly activates MTOR.
- AKT3/AKT2/AKT1 inhibits BAD.
- BAD inhibits BCL2L1.
- MTOR activates RPS6KB2/RPS6KB1.
- Calcium cation activates PRKCA/PRKCB/PRKCG.
- RB1 has lost its interaction with E2F1/E2F2/E2F3.
- IGF2 activates IGF1R.
- IGF1R activates SHC1 group and PIK3CB group.
- TERT activates DNA.
- PTEN/116484246 [PTEN] has lost its interaction with Phosphatidylinositol-3,4,5-trisphosphate.
- TP53 has lost its interaction with CDKN1A, GADD45A/GADD45G/GADD45B, BAX, BAK1/116813623 [BAK], DDB2 and POLK.
- 116458431 [CDKN2A] has lost its interaction with the complex of CDK4/CDK6 + CCND1.
- The complex of CDK4/CDK6 + CCND1 phosphorylates RB1.
- RB1 dissociates from E2F1/E2F2/E2F3.
- TGFB1/TGFB2/TGFB3 activates the complex of TGFBR1 + TGFBR2.
- The complex of TGFBR1 + TGFBR2 has lost its interaction with SMAD2/SMAD3.
- SMAD2/SMAD3 binds SMAD4.
- WNT1 group (WNT1, WNT2B, WNT2, WNT3A, WNT3, WNT4, WNT5B, WNT5A, WNT6, WNT7B, WNT7A, WNT8A, WNT8B, WNT9A, WNT9B, WNT10B, WNT10A, WNT11, WNT16) activates the complex of LRP5/LRP6 + FZD7 group (FZD7, FZD1, FZD2, FZD3, FZD4, FZD8, FZD5, FZD6, FZD10, FZD9).
- FZD7 group activates DVL2/DVL3/DVL1.
- DVL2/DVL3/DVL1 binds FRAT1/FRAT2.
- DVL2/DVL3/DVL1 inhibits GSK3B.
- Superoxide inhibits KEAP1.
- KEAP1 inhibits NFE2L2.
- Acrolein inhibits KEAP1.
- Hydroperoxyl radical inhibits KEAP1.
- 4-Hydroxynonenal inhibits KEAP1.
- The complex of AXIN1/116463760 [AXIN2]/116463765 [AXIN2] + APC/APC2 + GSK3B inhibits the complex of CSNK1A1L/CSNK1A1 + CTNNB1 by phosphorylation.
- Hydrogen peroxide inhibits KEAP1.
- Nitric oxide inhibits KEAP1.
- CTNNB1 activates TCF7 group (TCF7, TCF7L1, TCF7L2, LEF1).
- TCF7 group induces expression of MYC and CCND1.
- Hydroxyl radical inhibits KEAP1.
- NFE2L2 induces expression of 116464070 [HMOX1]/116464072 [HMOX1], NQO1, GSTA4 group (GSTA4, MGST2, GSTM3, MGST1, MGST3, GSTO2, GSTO1, GSTP1, 116459168 [GST], 116459172 [GST], 116459174 [GST], 116460497 [GST], 116460498 [GST], 116460501 [GST], 116466750 [GST], 116469644 [GST], 116469646 [GST], 116475737 [GST]) and TXNRD2/TXNRD3/TXNRD1.
- MET activates GRB2 and GAB1.
- GAB1 activates PIK3CB group.
- AKT3/AKT2/AKT1 inhibits BAD by phosphorylation.
- The complex of ARID1B/ARID1A + ACTG1/ACTB + PHF10/DPF1/DPF3 + ACTL6A/116463842 [ACTL6B]/116463871 [ACTL6B] + SMARCD2/SMARCD1/SMARCD3 + SMARCE1 binds the complex of SMARCB1 + SMARCC1/SMARCC2 + SMARCA2/SMARCA4.
- The complex of SMARCB1 + SMARCC1/SMARCC2 + SMARCA2/SMARCA4 binds the complex of ARID2 + PBRM1 + SMARCE1 + BRD7 + ACTG1/ACTB + ACTL6A/116463842 [ACTL6B]/116463871 [ACTL6B] + SMARCD2/SMARCD1/SMARCD3 + PHF10/DPF1/DPF3.

[Genes]
- WNT2B (116469600): protein Wnt-2b [K00182]
- WNT2 (116814280): protein Wnt-2 [K00182]
- WNT3A (116458095): protein Wnt-3a [K00312]
- WNT3 (116474164): proto-oncogene Wnt-3 [K00312]
- NQO1 (116471447): NAD(P)H dehydrogenase [quinone] 1 [K00355; EC 1.6.5.2]
- WNT4 (116813045): protein Wnt-4 [K00408]
- WNT5B (116472519): protein Wnt-5b [K00444]
- WNT5A (116473363): protein Wnt-5a [K00444]
- WNT6 (116810282): protein Wnt-6 isoform X1 [K00445]
- 116464070: heme oxygenase 1 [K00510; EC 1.14.14.18]
- 116464072: heme oxygenase 1 [K00510; EC 1.14.14.18]
- WNT7B (116458970): protein Wnt-7b [K00572]
- WNT7A (116466764): protein Wnt-7a [K00572]
- WNT8A (116470472): protein Wnt-8a isoform X1 [K00714]
- WNT8B (116485066): protein Wnt-8b [K00714]
- 116459168: glutathione S-transferase theta-2 [K00799; EC 2.5.1.18]
- 116459172: glutathione S-transferase theta-4 isoform X1 [K00799; EC 2.5.1.18]
- 116459174: glutathione S-transferase theta-1 isoform X1 [K00799; EC 2.5.1.18]
- GSTA4 (116459845): glutathione S-transferase A4 [K00799; EC 2.5.1.18]
- 116460497: glutathione S-transferase A1 [K00799; EC 2.5.1.18]
- 116460498: glutathione S-transferase A5 [K00799; EC 2.5.1.18]
- 116460501: glutathione S-transferase A3 [K00799; EC 2.5.1.18]
- MGST2 (116464221): microsomal glutathione S-transferase 2 isoform X1 [K00799; EC 2.5.1.18]
- 116466750: glutathione S-transferase [K00799; EC 2.5.1.18]
- GSTM3 (116469643): glutathione S-transferase Mu 3 isoform X1 [K00799; EC 2.5.1.18]
- 116469644: glutathione S-transferase Mu 1 isoform X1 [K00799; EC 2.5.1.18]
- 116469646: glutathione S-transferase Mu 2 [K00799; EC 2.5.1.18]
- MGST1 (116472735): microsomal glutathione S-transferase 1 isoform X1 [K00799; EC 2.5.1.18]
- MGST3 (116473303): glutathione S-transferase 3, mitochondrial [K00799; EC 2.5.1.18]
- 116475737: glutathione S-transferase Mu 2-like [K00799; EC 2.5.1.18]
- GSTO2 (116483891): glutathione S-transferase omega-2 [K00799; EC 2.5.1.18]
- GSTO1 (116483907): glutathione S-transferase omega-1 [K00799; EC 2.5.1.18]
- PIK3CB (116462105): phosphatidylinositol 4,5-bisphosphate 3-kinase catalytic subunit beta isoform isoform X1 [K00922; EC 2.7.1.153]
- PIK3CA (116481263): phosphatidylinositol 4,5-bisphosphate 3-kinase catalytic subunit alpha isoform isoform X1 [K00922; EC 2.7.1.153]
- PIK3CD (116812889): phosphatidylinositol 4,5-bisphosphate 3-kinase catalytic subunit delta isoform isoform X1 [K00922; EC 2.7.1.153]
- WNT9A (116458096): protein Wnt-9a [K01064]
- WNT9B (116474162): protein Wnt-9b [K01064]
- PTEN (116457897): phosphatidylinositol 3,4,5-trisphosphate 3-phosphatase and dual-specificity protein phosphatase PTEN isoform X2 [K01110; EC 3.1.3.16, 3.1.3.48, 3.1.3.67]
- 116484246: phosphatidylinositol 3,4,5-trisphosphate 3-phosphatase and dual-specificity protein phosphatase PTEN-like [K01110; EC 3.1.3.16, 3.1.3.48, 3.1.3.67]
- PLCG1 (116461010): 1-phosphatidylinositol 4,5-bisphosphate phosphodiesterase gamma-1 isoform X1 [K01116; EC 3.1.4.11]
- WNT10B (116462013): protein Wnt-10b [K01357]
- WNT10A (116810281): protein Wnt-10a [K01357]
- WNT11 (116477384): protein Wnt-11 [K01384]
- WNT16 (116814291): protein Wnt-16 isoform X1 [K01558]
- APC (116470936): adenomatous polyposis coli protein isoform X1 [K02085]
- APC2 (116483925): adenomatous polyposis coli protein 2 isoform X1 [K02085]
- CDK4 (116480850): cyclin-dependent kinase 4 [K02089; EC 2.7.11.22]
- CDK6 (116814109): cyclin-dependent kinase 6 isoform X1 [K02091; EC 2.7.11.22]
- CTNNB1 (116473623): catenin beta-1 isoform X1 [K02105]
- AXIN1 (116462417): axin-1 isoform X1 [K02157]
- BAD (116468949): bcl2-associated agonist of cell death [K02158]
- BAX (116478225): apoptosis regulator BAX isoform X3 [K02159]
- FZD2 (116474949): frizzled-2 [K02235]
- FZD3 (116461764): frizzled-3 [K02329]
- DVL2 (116459316): segment polarity protein dishevelled homolog DVL-2 isoform X1 [K02353]
- DVL3 (116479887): segment polarity protein dishevelled homolog DVL-3 [K02353]
- DVL1 (116812776): segment polarity protein dishevelled homolog DVL-1 isoform X1 [K02353]
- FZD4 (116476785): frizzled-4 [K02354]
- FZD8 (116480936): frizzled-8 [K02375]
- FZD5 (116810383): frizzled-5 [K02375]
- FZD6 (116813496): frizzled-6 isoform X1 [K02376]
- FZD7 (116810440): frizzled-7 [K02432]
- FZD1 (116814122): frizzled-1 [K02432]
- TCF7 (116471505): LOW QUALITY PROTEIN: transcription factor 7 [K02620]
- PIK3R1 (116462749): phosphatidylinositol 3-kinase regulatory subunit alpha isoform X1 [K02649]
- PIK3R3 (116473104): phosphatidylinositol 3-kinase regulatory subunit gamma isoform X2 [K02649]
- PIK3R2 (116478691): phosphatidylinositol 3-kinase regulatory subunit beta [K02649]
- PRKCA (116483969): protein kinase C alpha type [K02677; EC 2.7.11.13]
- HRAS (116466571): GTPase HRas isoform X3 [K02833]
- FZD10 (116479382): frizzled-10 [K02842]
- FZD9 (116811758): frizzled-9 [K02842]
- LRP5 (116469103): low-density lipoprotein receptor-related protein 5 [K03068]
- LRP6 (116472692): low-density lipoprotein receptor-related protein 6 isoform X1 [K03068]
- FRAT1 (116456615): proto-oncogene FRAT1 [K03069]
- GSK3B (116466895): glycogen synthase kinase-3 beta isoform X1 [K03083; EC 2.7.11.26]
- FRAT2 (116456610): GSK-3-binding protein FRAT2 [K03096]
- SOS1 (116484062): son of sevenless homolog 1 isoform X1 [K03099]
- SOS2 (116484470): son of sevenless homolog 2 isoform X1 [K03099]
- WNT1 (116462014): proto-oncogene Wnt-1 [K03209]
- POLK (116462469): DNA polymerase kappa isoform X1 [K03511; EC 2.7.7.7]
- EGFR (116812436): epidermal growth factor receptor [K04361; EC 2.7.10.1]
- GRB2 (116484153): growth factor receptor-bound protein 2 [K04364]
- BRAF (116814428): serine/threonine-protein kinase B-raf isoform X1 [K04365; EC 2.7.11.1]
- RAF1 (116466754): RAF proto-oncogene serine/threonine-protein kinase isoform X1 [K04366; EC 2.7.11.1]
- MAP2K1 (116482295): dual specificity mitogen-activated protein kinase kinase 1 [K04368; EC 2.7.12.2]
- MAP2K2 (116483548): dual specificity mitogen-activated protein kinase kinase 2 [K04369; EC 2.7.12.2]
- 116814342: dual specificity mitogen-activated protein kinase kinase 2-like [K04369; EC 2.7.12.2]
- MAPK1 (116459126): mitogen-activated protein kinase 1 [K04371; EC 2.7.11.24]
- MAPK3 (116470222): mitogen-activated protein kinase 3 [K04371; EC 2.7.11.24]
- ELK1 (116465188): ETS domain-containing protein Elk-1 [K04375]
- MYC (116813588): myc proto-oncogene protein [K04377]
- 116463760: axin 2 [K04385]
- 116463765: axin 2 [K04385]
- TGFBR2 (116473711): TGF-beta receptor type-2 isoform X1 [K04388; EC 2.7.11.30]
- GADD45A (116469918): growth arrest and DNA damage-inducible protein GADD45 alpha [K04402]
- GADD45G (116475228): growth arrest and DNA damage-inducible protein GADD45 gamma [K04402]
- GADD45B (116483299): growth arrest and DNA damage-inducible protein GADD45 beta [K04402]
- TP53 (116459052): cellular tumor antigen p53 [K04451]
- AKT3 (116457903): RAC-gamma serine/threonine-protein kinase isoform X1 [K04456; EC 2.7.11.1]
- AKT2 (116480683): RAC-beta serine/threonine-protein kinase [K04456; EC 2.7.11.1]
- AKT1 (116485139): RAC-alpha serine/threonine-protein kinase isoform X1 [K04456; EC 2.7.11.1]
- TCF7L1 (116483590): transcription factor 7-like 1 isoform X2 [K04490]
- TCF7L2 (116483446): transcription factor 7-like 2 isoform X12 [K04491]
- LEF1 (116479176): lymphoid enhancer-binding factor 1 isoform X1 [K04492]
- SMAD2 (116468563): mothers against decapentaplegic homolog 2 isoform X1 [K04500]
- SMAD4 (116468535): mothers against decapentaplegic homolog 4 [K04501]
- CCND1 (116469117): G1/S-specific cyclin-D1 [K04503]
- BCL2L1 (116461353): bcl-2-like protein 1 isoform X1 [K04570]
- TGFBR1 (116475322): TGF-beta receptor type-1 isoform X1 [K04674; EC 2.7.11.30]
- RPS6KB2 (116469076): ribosomal protein S6 kinase beta-2 isoform X1 [K04688; EC 2.7.11.1]
- RPS6KB1 (116474442): ribosomal protein S6 kinase beta-1 isoform X1 [K04688; EC 2.7.11.1]
- IGF1R (116482110): insulin-like growth factor 1 receptor isoform X4 [K05087; EC 2.7.10.1]
- MET (116814273): hepatocyte growth factor receptor [K05099; EC 2.7.10.1]
- NFE2L2 (116810621): nuclear factor erythroid 2-related factor 2 isoform X1 [K05638]
- ACTG1 (116483336): actin, cytoplasmic 2 [K05692]
- ACTB (116810841): actin, cytoplasmic 1 [K05692]
- PLCG2 (116470775): 1-phosphatidylinositol 4,5-bisphosphate phosphodiesterase gamma-2 isoform X1 [K05859; EC 3.1.4.11]
- SHC1 (116469345): SHC-transforming protein 1 isoform X1 [K06279]
- RB1 (116467261): retinoblastoma-associated protein isoform X1 [K06618]
- E2F3 (116459750): transcription factor E2F3 isoform X2 [K06620]
- 116458431: cyclin-dependent kinase inhibitor 2A [K06621]
- CDKN1A (116460475): cyclin-dependent kinase inhibitor 1 isoform X1 [K06625]
- MTOR (116812918): serine/threonine-protein kinase mTOR isoform X1 [K07203; EC 2.7.11.1]
- KRAS (116472788): GTPase KRas isoform X1 [K07827]
- NRAS (116469568): GTPase NRas [K07828]
- TGFA (116483502): protransforming growth factor alpha [K08774]
- ARAF (116811640): serine/threonine-protein kinase A-Raf [K08845; EC 2.7.11.1]
- CSNK1A1L (116467072): casein kinase I [K08957; EC 2.7.11.1]
- CSNK1A1 (116471700): casein kinase I isoform X3 [K08957; EC 2.7.11.1]
- E2F2 (116813063): transcription factor E2F2 isoform X1 [K09389]
- GAB1 (116464438): GRB2-associated-binding protein 1 isoform X1 [K09593]
- DDB2 (116476282): DNA damage-binding protein 2 isoform X1 [K10140]
- KEAP1 (116478449): kelch-like ECH-associated protein 1 isoform X1 [K10456]
- TERT (116456568): telomerase reverse transcriptase [K11126; EC 2.7.7.49]
- ACTL6A (116481265): actin-like protein 6A isoform X1 [K11340]
- SMARCA2 (116458872): SWI/SNF-related matrix-associated actin-dependent regulator of chromatin subfamily A member 2/4 [K11647; EC 5.6.2.-]
- SMARCA4 (116478467): SWI/SNF-related matrix-associated actin-dependent regulator of chromatin subfamily A member 2/4 [K11647; EC 5.6.2.-]
- SMARCB1 (116459162): SWI/SNF-related matrix-associated actin-dependent regulator of chromatin subfamily B member 1 isoform X1 [K11648]
- SMARCC1 (116473526): SWI/SNF-related matrix-associated actin-dependent regulator of chromatin subfamily C [K11649]
- SMARCC2 (116480920): SWI/SNF-related matrix-associated actin-dependent regulator of chromatin subfamily C [K11649]
- SMARCD2 (116458737): SWI/SNF-related matrix-associated actin-dependent regulator of chromatin subfamily D [K11650]
- SMARCD1 (116461862): SWI/SNF-related matrix-associated actin-dependent regulator of chromatin subfamily D [K11650]
- SMARCD3 (116814549): SWI/SNF-related matrix-associated actin-dependent regulator of chromatin subfamily D [K11650]
- SMARCE1 (116474789): SWI/SNF-related matrix-associated actin-dependent regulator of chromatin subfamily E member 1 [K11651]
- 116463842: actin-like protein 6B [K11652]
- 116463871: actin-like protein 6B [K11652]
- ARID1B (116473305): AT-rich interactive domain-containing protein 1 [K11653]
- ARID1A (116813128): AT-rich interactive domain-containing protein 1 [K11653]
- BRD7 (116471247): bromodomain-containing protein 7 [K11723]
- PBRM1 (116473391): protein polybromo-1 [K11757]
- ARID2 (116481098): AT-rich interactive domain-containing protein 2 [K11765]
- TGFB1 (116480647): transforming growth factor beta-1 proprotein [K13375]
- TGFB2 (116457529): transforming growth factor beta-2 proprotein isoform X1 [K13376]
- TGFB3 (116456166): transforming growth factor beta-3 proprotein [K13377]
- IGF2 (116469151): insulin-like growth factor II isoform X1 [K13769]
- BAK1 (116459971): bcl-2 homologous antagonist/killer isoform X1 [K14021]
- 116813623: LOW QUALITY PROTEIN: bcl-2 homologous antagonist/killer-like [K14021]
- 116464630: SHC-transforming protein 2 [K17447]
- SHC3 (116475219): SHC-transforming protein 3 isoform X1 [K17448]
- SHC4 (116481523): SHC-transforming protein 4 [K17449]
- E2F1 (116461337): transcription factor E2F1 [K17454]
- PRKCB (116471147): protein kinase C beta type isoform X1 [K19662; EC 2.7.11.13]
- PRKCG (116479165): protein kinase C gamma type [K19663; EC 2.7.11.13]
- TXNRD2 (116458477): thioredoxin reductase 2, mitochondrial isoform X1 [K22182; EC 1.8.1.9]
- TXNRD3 (116466817): thioredoxin reductase 3 [K22182; EC 1.8.1.9]
- TXNRD1 (116478017): thioredoxin reductase 1, cytoplasmic isoform X4 [K22182; EC 1.8.1.9]
- PHF10 (116473969): BRG1-associated factor 45A [K22197]
- DPF1 (116480754): zinc finger protein neuro-d4/cer-d4 [K22198]
- DPF3 (116484485): zinc finger protein neuro-d4/cer-d4 [K22198]
- SMAD3 (116482351): mothers against decapentaplegic homolog 3 isoform X2 [K23605]
- GSTP1 (116469088): glutathione S-transferase P [K23790; EC 2.5.1.18]
